One subsystem of KBase model GCF_000237865.1, a genome-scale metabolic model of Haloquadratum walsbyi C23: 44 reactions and 32 genes.
The model file names no subsystems; reactions are grouped by the subsystem or pathway that their identifiers have in BiGG, VMH, KEGG or MetaCyc, so a group may be only a fragment of its pathway.

reaction | equation | compartment | EC | gene rule | PMID
Lead (Pb+2) ABC transporter | H2O [cytosol] + ATP [cytosol] + Pb [cytosol] → ADP [cytosol] + Phosphate [cytosol] + H+ [cytosol] + Pb [extracellular space] | several | - | HQRW_RS00705 and HQRW_RS06665 | -
oligopeptide-transporting ATPase | H2O [cytosol] + ATP [cytosol] + L-alanylglycine [extracellular space] → ADP [cytosol] + Phosphate [cytosol] + H+ [cytosol] + L-alanylglycine [cytosol] | several | 3.6.3.23, 3.A.1.5.- | (HQRW_RS07890 and HQRW_RS01605 and HQRW_RS02710) or (HQRW_RS02715 and HQRW_RS01610) or (HQRW_RS01625 and HQRW_RS02730) | -
Dipeptide transport via ABC system (ala-thr) | H2O [cytosol] + ATP [cytosol] + ala-L-Thr-L [extracellular space] → ADP [cytosol] + Phosphate [cytosol] + H+ [cytosol] + ala-L-Thr-L [cytosol] | several | 3.A.1.5.- | (HQRW_RS07890 and HQRW_RS01605 and HQRW_RS02710) or (HQRW_RS02715 and HQRW_RS01610) or (HQRW_RS01625 and HQRW_RS02730) | -
phosphate ABC transporter permease protein | PPi [cytosol] + H+ [cytosol] → PPi [extracellular space] + H+ [extracellular space] | several | - | HQRW_RS13425 and HQRW_RS14045 | -
Dipeptide transport via ABC system (ala-glu) | H2O [cytosol] + ATP [cytosol] + ala-L-glu-L [extracellular space] → ADP [cytosol] + Phosphate [cytosol] + H+ [cytosol] + ala-L-glu-L [cytosol] | several | 3.A.1.5.- | (HQRW_RS07890 and HQRW_RS01605 and HQRW_RS02710) or (HQRW_RS02715 and HQRW_RS01610) or (HQRW_RS01625 and HQRW_RS02730) | -
salicin transport via PEP:Pyr PTS | Phosphoenolpyruvate [cytosol] + Salicin [extracellular space] ⇌ Pyruvate [cytosol] + Salicin-6P [cytosol] | several | - | ptsP | -
oligopeptide-transporting ATPase | H2O [cytosol] + ATP [cytosol] + Cys-Gly [extracellular space] → ADP [cytosol] + Phosphate [cytosol] + H+ [cytosol] + Cys-Gly [cytosol] | several | 3.6.3.23, 3.A.1.5.- | (HQRW_RS07890 and HQRW_RS01605 and HQRW_RS02710) or (HQRW_RS02715 and HQRW_RS01610) or (HQRW_RS01625 and HQRW_RS02730) | -
Ammonia transport via diffusion | NH3 [extracellular space] ⇌ NH3 [cytosol] | several | - | HQRW_RS13380 | -
oligopeptide-transporting ATPase | H2O [cytosol] + ATP [cytosol] + Gly-Met [extracellular space] → ADP [cytosol] + Phosphate [cytosol] + H+ [cytosol] + Gly-Met [cytosol] | several | 3.6.3.23, 3.A.1.5.- | (HQRW_RS07890 and HQRW_RS01605 and HQRW_RS02710) or (HQRW_RS02715 and HQRW_RS01610) or (HQRW_RS01625 and HQRW_RS02730) | -
cytochrome oxidase bo3 (ubiquinol-8: 2.5 protons) | 0.5 O2 [cytosol] + 2.5 H+ [cytosol] + Ubiquinol-8 [cytosol] → H2O [cytosol] + 2.5 H+ [extracellular space] + Ubiquinone-8 [cytosol] | several | - | sdhC or HQRW_RS03045 or HQRW_RS05265 | -
oligopeptide-transporting ATPase | H2O [cytosol] + ATP [cytosol] + ala-L-asp-L [extracellular space] → ADP [cytosol] + Phosphate [cytosol] + H+ [cytosol] + ala-L-asp-L [cytosol] | several | 3.6.3.23, 3.A.1.5.- | (HQRW_RS07890 and HQRW_RS01605 and HQRW_RS02710) or (HQRW_RS02715 and HQRW_RS01610) or (HQRW_RS01625 and HQRW_RS02730) | -
Gly-Phe ABC transporters | H2O [cytosol] + ATP [cytosol] + Gly-Phe [extracellular space] → ADP [cytosol] + Phosphate [cytosol] + H+ [cytosol] + Gly-Phe [cytosol] | several | 3.A.1.5.- | (HQRW_RS07890 and HQRW_RS01605 and HQRW_RS02710) or (HQRW_RS02715 and HQRW_RS01610) or (HQRW_RS01625 and HQRW_RS02730) | -
Gly-Cys ABC transporters | H2O [cytosol] + ATP [cytosol] + Gly-Cys [extracellular space] → ADP [cytosol] + Phosphate [cytosol] + H+ [cytosol] + Gly-Cys [cytosol] | several | 3.A.1.5.- | (HQRW_RS07890 and HQRW_RS01605 and HQRW_RS02710) or (HQRW_RS02715 and HQRW_RS01610) or (HQRW_RS01625 and HQRW_RS02730) | -
Xanthine ion-coupled transport | H+ [extracellular space] + XAN [extracellular space] ⇌ H+ [cytosol] + XAN [cytosol] | several | 2.A.40.-.- | HQRW_RS05085 | -
oligopeptide-transporting ATPase | H2O [cytosol] + ATP [cytosol] + Gly-Gln [extracellular space] → ADP [cytosol] + Phosphate [cytosol] + H+ [cytosol] + Gly-Gln [cytosol] | several | 3.6.3.23, 3.A.1.5.- | (HQRW_RS07890 and HQRW_RS01605 and HQRW_RS02710) or (HQRW_RS02715 and HQRW_RS01610) or (HQRW_RS01625 and HQRW_RS02730) | -
ATP phosphohydrolase (vitamin B12-importing) | H2O [cytosol] + ATP [cytosol] + Vitamin B12r [extracellular space] → ADP [cytosol] + Phosphate [cytosol] + H+ [cytosol] + Vitamin B12r [cytosol] | several | 3.6.3.33 | HQRW_RS03470 and HQRW_RS03460 and HQRW_RS00880 and HQRW_RS03235 and btuC | -
Mg2+-importing ATPase | H2O [cytosol] + ATP [cytosol] + Mg [extracellular space] → ADP [cytosol] + Phosphate [cytosol] + H+ [cytosol] + Mg [cytosol] | several | 3.6.3.2, 7.2.2.m | - | -
monosaccharide-transporting ATPase | H2O [cytosol] + ATP [cytosol] + Thyminose [extracellular space] → ADP [cytosol] + Phosphate [cytosol] + H+ [cytosol] + Thyminose [cytosol] | several | 3.6.3.17 | HQRW_RS05575 | -
Inorganic phosphate transporter | Phosphate [cytosol] + H+ [cytosol] → Phosphate [extracellular space] + H+ [extracellular space] | several | 2.A.20.-.- | HQRW_RS14045 and HQRW_RS13425 | -
Gly-Try ABC transporters | H2O [cytosol] + ATP [cytosol] + Gly-Tyr [extracellular space] → ADP [cytosol] + Phosphate [cytosol] + H+ [cytosol] + Gly-Tyr [cytosol] | several | 3.A.1.5.- | (HQRW_RS07890 and HQRW_RS01605 and HQRW_RS02710) or (HQRW_RS02715 and HQRW_RS01610) or (HQRW_RS01625 and HQRW_RS02730) | -
oligopeptide-transporting ATPase | H2O [cytosol] + ATP [cytosol] + Ala-Leu [extracellular space] → ADP [cytosol] + Phosphate [cytosol] + H+ [cytosol] + Ala-Leu [cytosol] | several | 3.6.3.23, 3.A.1.5.- | (HQRW_RS07890 and HQRW_RS01605 and HQRW_RS02710) or (HQRW_RS02715 and HQRW_RS01610) or (HQRW_RS01625 and HQRW_RS02730) | -
nitrate-transporting ATPase | H2O [cytosol] + ATP [cytosol] + Nitrate [extracellular space] → ADP [cytosol] + Phosphate [cytosol] + H+ [cytosol] + Nitrate [cytosol] | several | 3.6.3.26, 7.3.2.e | HQRW_RS08695 | -
nitrate transport in via proton symport | H+ [extracellular space] + Nitrate [extracellular space] ⇌ H+ [cytosol] + Nitrate [cytosol] | several | - | HQRW_RS06465 and HQRW_RS02650 | -
oligopeptide-transporting ATPase | H2O [cytosol] + ATP [cytosol] + gly-asp-L [extracellular space] → ADP [cytosol] + Phosphate [cytosol] + H+ [cytosol] + gly-asp-L [cytosol] | several | 3.6.3.23 | (HQRW_RS07890 and HQRW_RS01605 and HQRW_RS02710) or (HQRW_RS02715 and HQRW_RS01610) or (HQRW_RS01625 and HQRW_RS02730) | -
Hypoxanthine ion-coupled transport | H+ [extracellular space] + HYXN [extracellular space] ⇌ H+ [cytosol] + HYXN [cytosol] | several | - | HQRW_RS12495 | -
Dipeptide transport via ABC system (gly-pro-L) | H2O [cytosol] + ATP [cytosol] + gly-pro-L [extracellular space] → ADP [cytosol] + Phosphate [cytosol] + H+ [cytosol] + gly-pro-L [cytosol] | several | 3.A.1.5.- | (HQRW_RS07890 and HQRW_RS01605 and HQRW_RS02710) or (HQRW_RS02715 and HQRW_RS01610) or (HQRW_RS01625 and HQRW_RS02730) | -
cytochrome-c oxidase (H+/e- = 2) | 0.5 O2 [cytosol] + 6 H+ [cytosol] + 2 Cytochrome c2+ [cytosol] ⇌ H2O [cytosol] + 4 H+ [extracellular space] + 2 Cytochrome c3+ [cytosol] | several | 1.9.3.1 | HQRW_RS07115 and coxB and HQRW_RS03380 | -
D-ribose transport out via ABC system | H2O [cytosol] + ATP [cytosol] + D-Ribose [cytosol] → ADP [cytosol] + Phosphate [cytosol] + H+ [cytosol] + D-Ribose [extracellular space] | several | 3.A.1.2.- | HQRW_RS05575 | -
Gly-Leu ABC transporters | H2O [cytosol] + ATP [cytosol] + Gly-Leu [extracellular space] → ADP [cytosol] + Phosphate [cytosol] + H+ [cytosol] + Gly-Leu [cytosol] | several | 3.A.1.5.- | (HQRW_RS07890 and HQRW_RS01605 and HQRW_RS02710) or (HQRW_RS02715 and HQRW_RS01610) or (HQRW_RS01625 and HQRW_RS02730) | -
Biotin ABC transporter | H2O [cytosol] + ATP [cytosol] + BIOT [extracellular space] → ADP [cytosol] + Phosphate [cytosol] + H+ [cytosol] + BIOT [cytosol] | several | - | HQRW_RS13860 | -
O2 transport via diffusion | O2 [extracellular space] ⇌ O2 [cytosol] | several | - | - | -
Vitamin ABC transport | H2O [cytosol] + ATP [cytosol] + Vitamin B12 [extracellular space] → ADP [cytosol] + Phosphate [cytosol] + H+ [cytosol] + Vitamin B12 [cytosol] | several | - | HQRW_RS03470 and HQRW_RS03460 and HQRW_RS00880 and HQRW_RS03235 and btuC | -
choline transport via proton symport | H+ [extracellular space] + Choline [extracellular space] ⇌ H+ [cytosol] + Choline [cytosol] | several | - | HQRW_RS04150 | -
Dipeptide transport via ABC system (gly-glu) | H2O [cytosol] + ATP [cytosol] + gly-glu-L [extracellular space] → ADP [cytosol] + Phosphate [cytosol] + H+ [cytosol] + gly-glu-L [cytosol] | several | - | (HQRW_RS07890 and HQRW_RS01605 and HQRW_RS02710) or (HQRW_RS02715 and HQRW_RS01610) or (HQRW_RS01625 and HQRW_RS02730) | -
oligopeptide-transporting ATPase | H2O [cytosol] + ATP [cytosol] + Ala-Gln [extracellular space] → ADP [cytosol] + Phosphate [cytosol] + H+ [cytosol] + Ala-Gln [cytosol] | several | 3.6.3.23, 3.A.1.5.- | (HQRW_RS07890 and HQRW_RS01605 and HQRW_RS02710) or (HQRW_RS02715 and HQRW_RS01610) or (HQRW_RS01625 and HQRW_RS02730) | -
Dipeptide transport via ABC system (met-ala) | H2O [cytosol] + ATP [cytosol] + met-L-ala-L [extracellular space] → ADP [cytosol] + Phosphate [cytosol] + H+ [cytosol] + met-L-ala-L [cytosol] | several | 3.A.1.5.- | (HQRW_RS07890 and HQRW_RS01605 and HQRW_RS02710) or (HQRW_RS02715 and HQRW_RS01610) or (HQRW_RS01625 and HQRW_RS02730) | -
Dipeptide transport via ABC system (gly-asn) | H2O [cytosol] + ATP [cytosol] + gly-asn-L [extracellular space] → ADP [cytosol] + Phosphate [cytosol] + H+ [cytosol] + gly-asn-L [cytosol] | several | 3.A.1.5.- | (HQRW_RS07890 and HQRW_RS01605 and HQRW_RS02710) or (HQRW_RS02715 and HQRW_RS01610) or (HQRW_RS01625 and HQRW_RS02730) | -
oligopeptide-transporting ATPase | H2O [cytosol] + ATP [cytosol] + Ala-His [extracellular space] → ADP [cytosol] + Phosphate [cytosol] + H+ [cytosol] + Ala-His [cytosol] | several | 3.6.3.23, 3.A.1.5.- | (HQRW_RS07890 and HQRW_RS01605 and HQRW_RS02710) or (HQRW_RS02715 and HQRW_RS01610) or (HQRW_RS01625 and HQRW_RS02730) | -
CO2 transporter via diffusion | CO2 [extracellular space] ⇌ CO2 [cytosol] | several | - | - | -
sulfate transport in via proton symport | Sulfate [extracellular space] + H+ [extracellular space] → Sulfate [cytosol] + H+ [cytosol] | several | 2.A.53.-.- | - | -
chlorideion transport out via diffusion | Cl- [extracellular space] → Cl- [cytosol] | several | - | - | -
cobalt transport in/out via permease (no H+) | Co2+ [extracellular space] → Co2+ [cytosol] | several | - | - | -
Copper transport via ABC system | H2O [cytosol] + ATP [cytosol] + Cu2+ [extracellular space] → ADP [cytosol] + Phosphate [cytosol] + Cu2+ [cytosol] + H+ [cytosol] | several | - | HQRW_RS00705 and HQRW_RS06665 | -
Copper-transporting ATPase | H2O [cytosol] + ATP [cytosol] + Cu2+ [cytosol] → ADP [cytosol] + Phosphate [cytosol] + Cu2+ [extracellular space] + H+ [cytosol] | several | 3.6.3.-, 3.6.3.4, 3.A.3.-.- | HQRW_RS00705 and HQRW_RS06665 | -

Genes: HQRW_RS00705, HQRW_RS06665, HQRW_RS07890, HQRW_RS01605, HQRW_RS02710, HQRW_RS02715, HQRW_RS01610, HQRW_RS01625, HQRW_RS02730, HQRW_RS13425, HQRW_RS14045, ptsP, HQRW_RS13380, sdhC, HQRW_RS03045, HQRW_RS05265, HQRW_RS05085, HQRW_RS03470, HQRW_RS03460, HQRW_RS00880, HQRW_RS03235, btuC, HQRW_RS05575, HQRW_RS08695, HQRW_RS06465, HQRW_RS02650, HQRW_RS12495, HQRW_RS07115, coxB, HQRW_RS03380, HQRW_RS13860, HQRW_RS04150

Subsystem: Transport